Protein lipoylation via endogenous pathway in Hallella mizrahii

Class: Protein modification. Proteins placed by automatic annotation (unreviewed entries).

Sub-pathway: protein N(6)-(lipoyl)lysine from octanoyl-[acyl-carrier-protein]
Step 2 of 2: lipoyl synthase (EC 2.8.1.8). Genes: lipA (FYJ73_07010, A0A7K0KEY5)
  [[Fe-S] cluster scaffold protein carrying a second [4Fe-4S](2+) cluster] + N(6)-octanoyl-L-lysyl-[protein] + 2 oxidized [2Fe-2S]-[ferredoxin] + 2 S-adenosyl-L-methionine + 4 H(+) = [[Fe-S] cluster scaffold protein] + N(6)-[(R)-dihydrolipoyl]-L-lysyl-[protein] + 4 Fe(3+) + 2 hydrogen sulfide + 2 5'-deoxyadenosine + 2 L-methionine + 2 reduced [2Fe-2S]-[ferredoxin] [RHEA:16585]
